Butanoate metabolism - Methylocapsa polymorpha
KEGG pathway mpol00650
Organism: Methylocapsa polymorpha (Prokaryotes > Bacteria > Alphaproteobacteria > Methylocapsa)
The steps and any description are KEGG's general ones. This genome's genes are matched to them by orthology.
Class: Metabolism > Carbohydrate metabolism

[Ketone body biosynthesis, acetyl-CoA => acetoacetate/3-hydroxybutyrate/acetone (module M00088, partly present)]
(1) Acetyl-CoA <=> Acetoacetyl-CoA. 2 Acetyl-CoA <=> CoA + Acetoacetyl-CoA (R00238, EC 2.3.1.9). Catalysed by acetyl-CoA C-acetyltransferase: RZS28_00465, RZS28_03005, RZS28_13465.
(2) Acetoacetyl-CoA + Acetyl-CoA => (S)-3-Hydroxy-3-methylglutaryl-CoA. Reaction R01978. No gene is listed for this step.
(3) (S)-3-Hydroxy-3-methylglutaryl-CoA => Acetoacetate + Acetyl-CoA. Reaction R01360. No gene is listed for this step.
(4) Acetoacetate <=> (R)-3-Hydroxybutanoate. (R)-3-Hydroxybutanoate + NAD+ <=> Acetoacetate + NADH + H+ (R01361, EC 1.1.1.30). Catalysed by 3-hydroxybutyrate dehydrogenase: RZS28_02515.
(5) From the product of step 3: Acetoacetate => Acetone. Acetoacetate <=> Acetone + CO2 (R01366, EC 4.1.1.4). Catalysed by acetoacetate decarboxylase: RZS28_14265.

[Further reactions]
- Succinate semialdehyde => Succinate. Succinate semialdehyde + NAD+ + H2O <=> Succinate + NADH + H+ (R00713, EC 1.2.1.16). Catalysed by succinate-semialdehyde dehydrogenase / glutarate-semialdehyde dehydrogenase: RZS28_11690.
- Succinate semialdehyde => Succinate. Succinate semialdehyde + NADP+ + H2O <=> Succinate + NADPH + H+ (R00714, EC 1.2.1.16, 1.2.1.79). Catalysed by succinate-semialdehyde dehydrogenase / glutarate-semialdehyde dehydrogenase: RZS28_11690.
- Propan-2-ol <=> Acetone. Propan-2-ol + NAD+ <=> Acetone + NADH + H+ (R10703, EC 1.1.1.-). Catalysed by alcohol dehydrogenase: RZS28_06175.
- Succinate <=> Fumarate. Quinone + Succinate <=> Hydroquinone + Fumarate (R02164, EC 1.3.5.1). Catalysed by succinate dehydrogenase flavoprotein subunit: sdhA (RZS28_13365); succinate dehydrogenase iron-sulfur subunit: RZS28_13355; succinate dehydrogenase cytochrome b subunit: sdhC (RZS28_13375); succinate dehydrogenase membrane anchor subunit: sdhD (RZS28_13370).
- Pyruvate => (S)-2-Acetolactate. (S)-2-Acetolactate + CO2 <=> 2 Pyruvate (R00226, EC 2.2.1.6). Catalysed by acetolactate synthase I/II/III large subunit: RZS28_06990, RZS28_16095; acetolactate synthase I/III small subunit: ilvN (RZS28_16100).
- Crotonoyl-CoA <=> (S)-3-Hydroxybutanoyl-CoA. (S)-3-Hydroxybutanoyl-CoA <=> Crotonoyl-CoA + H2O (R03026, EC 4.2.1.17). Catalysed by 3-hydroxyacyl-CoA dehydrogenase / enoyl-CoA hydratase / 3-hydroxybutyryl-CoA epimerase: RZS28_00460; 3-hydroxyacyl-CoA dehydrogenase / enoyl-CoA hydratase / 3-hydroxybutyryl-CoA epimerase / enoyl-CoA isomerase: fadB (RZS28_03275).
- (S)-3-Hydroxybutanoyl-CoA <=> Acetoacetyl-CoA. (S)-3-Hydroxybutanoyl-CoA + NAD+ <=> Acetoacetyl-CoA + NADH + H+ (R01975, EC 1.1.1.35). Catalysed by 3-hydroxyacyl-CoA dehydrogenase / enoyl-CoA hydratase / 3-hydroxybutyryl-CoA epimerase: RZS28_00460; 3-hydroxyacyl-CoA dehydrogenase / enoyl-CoA hydratase / 3-hydroxybutyryl-CoA epimerase / enoyl-CoA isomerase: fadB.
- (S)-3-Hydroxybutanoyl-CoA <=> Acetoacetyl-CoA. (S)-3-Hydroxybutanoyl-CoA + NADP+ <=> Acetoacetyl-CoA + NADPH + H+ (R01976, EC 1.1.1.157). Catalysed by 3-hydroxybutyryl-CoA dehydrogenase: RZS28_14885.
- (S)-3-Hydroxybutanoyl-CoA <=> (R)-3-Hydroxybutanoyl-CoA (R03276, EC 5.1.2.3). Catalysed by 3-hydroxyacyl-CoA dehydrogenase / enoyl-CoA hydratase / 3-hydroxybutyryl-CoA epimerase: RZS28_00460; 3-hydroxyacyl-CoA dehydrogenase / enoyl-CoA hydratase / 3-hydroxybutyryl-CoA epimerase / enoyl-CoA isomerase: fadB.
- (R)-3-Hydroxybutanoyl-CoA <=> Acetoacetyl-CoA. (R)-3-Hydroxybutanoyl-CoA + NADP+ <=> Acetoacetyl-CoA + NADPH + H+ (R01977, EC 1.1.1.36). Catalysed by acetoacetyl-CoA reductase: phbB (RZS28_03000), phbB (RZS28_06170).
- (R)-3-Hydroxybutanoyl-CoA <=> Poly-beta-hydroxybutyrate. n (R)-3-Hydroxybutanoyl-CoA <=> Poly-beta-hydroxybutyrate + n CoA (R04254, EC 2.3.1.304). Catalysed by poly[(R)-3-hydroxyalkanoate] polymerase subunit PhaC: phaC (RZS28_14355), RZS28_17035.
- Poly-beta-hydroxybutyrate <=> (R)-3-((R)-3-Hydroxybutanoyloxy)butanoate. Poly-beta-hydroxybutyrate + H2O <=> Poly[(R)-3-hydroxybutanoate]x + (R)-3-((R)-3-Hydroxybutanoyloxy)butanoate (R05118, EC 3.1.1.75). Catalysed by poly(3-hydroxybutyrate) depolymerase: phaZ (RZS28_00195).
- Succinyl-CoA <=> Succinate. Succinyl-CoA + Acetate <=> Acetyl-CoA + Succinate (R10343, EC 2.8.3.18). Catalysed by succinyl-CoA:acetate CoA-transferase: RZS28_13245.

[Other genes on the map]
- RZS28_04725: CoA transferase subunit
- RZS28_04730: 3-oxoacid CoA-transferase subunit
